Path2Models BMID000000141850: Fructose and mannose metabolism
Organism: Pseudomonas syringae pv. phaseolicola (strain 1448A / Race 6)
20 reactions and 23 genes.
The model assigns no subsystems; reactions are grouped by the KEGG pathway of their KEGG reaction, so a group may be only a fragment of its pathway. Arrows are two-way because the pipeline did not curate directions.

1. D-fructose-1,6-bisphosphate D-glyceraldehyde-3-phosphate-lyase (glycerone-phosphate-forming), EC 4.1.2.13
   D-fructofuranose 1,6-bisphosphate(4-) ⇌ D-glyceraldehyde 3-phosphate + glycerone phosphate  (intracellular)
   Genes: PSPPH_4816

2. D-glyceraldehyde-3-phosphate aldose-ketose-isomerase, EC 5.3.1.1
   glycerone phosphate ⇌ D-glyceraldehyde 3-phosphate  (intracellular)
   Genes: PSPPH_4195

3. D-Fructose 1-phosphate D-glyceraldehyde-3-phosphate-lyase, EC 4.1.2.13
   D-glyceraldehyde + glycerone phosphate ⇌ D-fructofuranose 1-phosphate(2-)  (intracellular)
   Genes: PSPPH_4816

4. Protein-N(pai)-phosphohistidine:sugar N(pai)-phosphotransferase, EC 2.7.1.69
   2 H(+) + Protein histidine + D-fructofuranose 1-phosphate(2-) ⇌ beta-D-fructofuranose + Protein N(pi)-phospho-L-histidine  (intracellular)
   Genes: PSPPH_0847 or PSPPH_0849

5. alpha-D-Glucose aldose-ketose-isomerase, EC 5.3.1.5
   alpha-D-glucose ⇌ beta-D-fructofuranose  (intracellular)
   Genes: PSPPH_2356

6. ATP:D-fructose 6-phosphotransferase, EC 2.7.1.1, 2.7.1.4
   H(+) + ADP + beta-D-fructofuranose 6-phosphate(2-) ⇌ beta-D-fructofuranose + ATP  (intracellular)
   Genes: PSPPH_2592

7. ATP:D-fructose 1-phosphotransferase, EC 2.7.1.3
   H(+) + ADP + D-fructofuranose 1-phosphate(2-) ⇌ beta-D-fructofuranose + ATP  (intracellular)
   Genes: PSPPH_0847 or PSPPH_0849

8. ATP:D-fructose-1-phosphate 6-phosphotransferase, EC 2.7.1.56
   H(+) + D-fructofuranose 1,6-bisphosphate(4-) + ADP ⇌ ATP + D-fructofuranose 1-phosphate(2-)  (intracellular)
   Genes: PSPPH_0848

9. L-Fuculose-1-phosphate lactaldehyde-lyase, EC 4.1.2.17
   (S)-lactaldehyde + glycerone phosphate ⇌ L-fuculose 1-phosphate(2-)  (intracellular)
   Genes: PSPPH_2737

10. D-Fructose-1,6-bisphosphate 1-phosphohydrolase, EC 3.1.3.11
   H2O + D-fructofuranose 1,6-bisphosphate(4-) ⇌ beta-D-fructofuranose 6-phosphate(2-) + phosphate  (intracellular)
   Genes: PSPPH_0353

11. D-mannose-6-phosphate aldose-ketose-isomerase, EC 5.3.1.8
   beta-D-fructofuranose 6-phosphate(2-) ⇌ D-mannopyranose 6-phosphate(2-)  (intracellular)
   Genes: PSPPH_0598 or PSPPH_1107

12. D-mannose 6-phosphate 1,6-phosphomutase, EC 5.4.2.8
   alpha-D-mannose 1-phosphate(2-) ⇌ D-mannopyranose 6-phosphate(2-)  (intracellular)
   Genes: PSPPH_0207

13. ATP:D-fructose-6-phosphate 1-phosphotransferase, EC 2.7.1.11
   H(+) + D-fructofuranose 1,6-bisphosphate(4-) + ADP ⇌ ATP + beta-D-fructofuranose 6-phosphate(2-)  (intracellular)
   Genes: PSPPH_0353

14. diphosphate:D-fructose-6-phosphate 1-phosphotransferase, EC 2.7.1.90
   H(+) + D-fructofuranose 1,6-bisphosphate(4-) + phosphate ⇌ diphosphate(3-) + beta-D-fructofuranose 6-phosphate(2-)  (intracellular)
   Genes: PSPPH_0353

15. GTP:alpha-D-mannose-1-phosphate guanylyltransferase, EC 2.7.7.13
   H(+) + GTP + alpha-D-mannose 1-phosphate(2-) ⇌ diphosphate(3-) + GDP-alpha-D-mannose  (intracellular)
   Genes: PSPPH_0984 or PSPPH_1107 or PSPPH_3223

16. GDP-mannose 4,6-hydro-lyase (GDP-4-dehydro-6-deoxy-D-mannose-forming), EC 4.2.1.47
   H2O + GDP-4-dehydro-6-deoxy-alpha-D-mannose(2-) ⇌ GDP-alpha-D-mannose  (intracellular)
   Genes: PSPPH_0953

17. GDP-D-mannose:NAD+ 6-oxidoreductase, EC 1.1.1.132
   H2O + 2 NAD(+) + GDP-alpha-D-mannose ⇌ 3 H(+) + 2 NADH(2-) + GDP-D-mannuronate  (intracellular)
   Genes: PSPPH_1118

18. GDP:D-mannose-1-phosphate guanylyltransferase, EC 2.7.7.22
   H(+) + GDP-alpha-D-mannose + phosphate ⇌ H(+) + GDP(2-) + alpha-D-mannose 1-phosphate(2-)  (intracellular)
   Genes: PSPPH_0984 or PSPPH_1107 or PSPPH_3223

19. R03234, EC 1.1.1.-
   H(+) + NADPH + L-sorbose 1-phosphate ⇌ D-glucitol 6-phosphate + NADP(+)  (intracellular)
   Genes: PSPPH_1743 or PSPPH_2419 or PSPPH_2725 or PSPPH_3703 or PSPPH_3985 or PSPPH_4061

20. Poly(beta-D-1,4-mannuronide) lyase, EC 4.2.2.11, 4.2.2.3
   alginate ⇌ alginate  (intracellular)
   Genes: PSPPH_1111

Genes: PSPPH_4816, PSPPH_4195, PSPPH_0353, PSPPH_0847, PSPPH_0849, PSPPH_2356, PSPPH_2592, PSPPH_0598, PSPPH_1107, PSPPH_0207, PSPPH_0953, PSPPH_0984, PSPPH_3223, PSPPH_1111, PSPPH_0848, PSPPH_1118, PSPPH_2737, PSPPH_1743, PSPPH_2419, PSPPH_2725, PSPPH_3703, PSPPH_3985, PSPPH_4061